Organism: Rattus norvegicus (translated from human by orthology)
Modification: phosphorylation
Evidence: text mining, prediction, high-throughput screens or automatic expansion of pathway diagrams; not curated as such by hand; the effect may be indirect

Proteins and sites reported downstream:
Bcl2: Ser70 [REACH; PMID 29433359]

Upstream protein: Plg